Purine nucleoside salvage in Pseudothauera lacus

Class: Purine metabolism. Proteins placed by automatic annotation (unreviewed entries).

Member: purine-nucleoside phosphorylase (EC 2.4.2.1). Genes: C8261_00925 (A0A2T4IJT6)
  a purine D-ribonucleoside + phosphate = a purine nucleobase + alpha-D-ribose 1-phosphate [RHEA:19805]
